Pathway: Nucleotide excision repair - Paenibacillus durus
KEGG pathway pdu03420
Organism: Paenibacillus durus (Prokaryotes > Bacteria > Bacilli > Paenibacillus)
Derived from the reference map by orthology, which does not show that the pathway is active here.
Class: Genetic Information Processing > Replication and repair

Nucleotide excision repair (NER) is a mechanism to recognize and repair bulky DNA damage caused by compounds, environmental carcinogens, and exposure to UV-light. In humans hereditary defects in the NER pathway are linked to at least three diseases: xeroderma pigmentosum (XP), Cockayne syndrome (CS), and trichothiodystrophy (TTD). The repair of damaged DNA involves at least 30 polypeptides within two different sub-pathways of NER known as transcription-coupled repair (TCR-NER) and global genome repair (GGR-NER). TCR refers to the expedited repair of lesions located in the actively transcribed strand of genes by RNA polymerase II (RNAP II). In GGR-NER the first step of damage recognition involves XPC-hHR23B complex together with XPE complex (in prokaryotes, uvrAB complex). The following steps of GGR-NER and TCR-NER are similar.

Genes:
* PDUR_00210: transcription-repair coupling factor [K03723; EC 5.6.2.4]
* PDUR_24965: excinuclease ABC subunit
* PDUR_24970: excinuclease ABC subunit
* PDUR_16895: hypothetical protein [K03703]
* PDUR_21955: excinuclease ABC subunit
